Organism: Marininema halotolerans. Proteins placed by automatic annotation (unreviewed entries).

Sub-pathway: UDP from UMP (UMPK route)
Step 1 of 1: UMP kinase (EC 2.7.4.22). Genes: pyrH (SAMN05444972_103301, A0A1I6QQ17)
  UMP + ATP = UDP + ADP [RHEA:24400]

Sub-pathway: CTP from UDP
Step 2 of 2: CTP synthase (glutamine hydrolyzing) (EC 6.3.4.2). Genes: pyrG (SAMN05444972_101359, A0A1I6P4V4)
  UTP + L-glutamine + ATP + H2O = CTP + L-glutamate + ADP + phosphate + 2 H(+) [RHEA:26426]
  UTP + NH4(+) + ATP = CTP + ADP + phosphate + 2 H(+) [RHEA:16597]
  L-glutamine + H2O = L-glutamate + NH4(+) [RHEA:15889]

Pathway: CTP biosynthesis via de novo pathway (pyrimidine metabolism) in Marininema halotolerans.
